Pathway: Chloroalkane and chloroalkene degradation - Methylobacterium radiodurans
KEGG pathway meti00625
Organism: Methylobacterium radiodurans (Prokaryotes > Bacteria > Alphaproteobacteria > Methylobacterium)
The steps and any description are KEGG's general ones. This genome's genes are matched to them by orthology.
Class: Metabolism > Xenobiotics biodegradation and metabolism

[Reactions]
  2-Chloroethanol => Chloroacetaldehyde. 2-Chloroethanol + 2 Ferricytochrome c <=> Chloroacetaldehyde + 2 Ferrocytochrome c + 2 H+ (R05285, EC 1.1.2.8). Catalysed by alcohol dehydrogenase (cytochrome c): DK427_05470.
  Chloroacetic acid => Glycolate. Chloroacetic acid + H2O <=> Glycolate + Hydrochloric acid (R05287, EC 3.8.1.2, 3.8.1.3). Catalysed by 2-haloacid dehalogenase: DK427_06710; haloacetate dehalogenase: DK427_12855, DK427_13800.
  2-Chloroethanol => Chloroacetaldehyde. 2-Chloroethanol + 2 Ferricytochrome cL <=> Chloroacetaldehyde + 2 Ferrocytochrome cL + 2 H+ (R09128, EC 1.1.2.7). Catalysed by methanol dehydrogenase (cytochrome c) subunit 1: DK427_25670; methanol dehydrogenase (cytochrome c) subunit 2: DK427_25655.
